Organism: Sorghum bicolor
Source: MapMan bin assignment (PLAZA 5.0)

Genes assigned to this bin (3):
- Sobic.007G192600
- LOC8085181 (uncharacterized LOC8085181)
- LOC8080203 (FACT complex subunit SPT16)

MapMan bin: Chromatin organisation > histone chaperone activities > FACT histone chaperone complex > component SPT16
Identifier: 12.2.2.1
Parent bin: Chromatin organisation > histone chaperone activities > FACT histone chaperone complex
